A KEGG organism pathway
Organism: Enterococcus cecorum (Prokaryotes > Bacteria > Bacilli > Enterococcus)
The steps and any description are KEGG's general ones. This genome's genes are matched to them by orthology.

Reactions
4-Methylcatechol => 2-Hydroxy-5-methyl-cis,cis-muconic semialdehyde. 4-Methylcatechol + Oxygen <=> 2-Hydroxy-5-methyl-cis,cis-muconic semialdehyde (R05295, EC 1.13.11.2). Catalysed by catechol 2,3-dioxygenase: catE (NCTC12421_00110), NCTC12421_02120.
2-Hydroxy-5-methyl-cis,cis-muconate <=> 2-Oxo-5-methyl-cis-muconate (R05389, EC 5.3.2.6). Catalysed by 4-oxalocrotonate tautomerase: NCTC12421_01402.
2,3-Dihydroxytoluene => 2-Hydroxy-6-keto-2,4-heptadienoate. 2,3-Dihydroxytoluene + Oxygen <=> 2-Hydroxy-6-keto-2,4-heptadienoate (R04089, EC 1.13.11.2). Catalysed by catechol 2,3-dioxygenase: catE, NCTC12421_02120.

Name of this pathway: Xylene degradation - Enterococcus cecorum
KEGG pathway ecec00622
Class: Metabolism > Xenobiotics biodegradation and metabolism
